Pathway: Ascorbate and aldarate metabolism - Pogona vitticeps (central bearded dragon)
KEGG pathway pvt00053
Organism: Pogona vitticeps (central bearded dragon) (Eukaryotes > Animals > Reptiles > Squamata)
The steps and any description are KEGG's general ones. This genome's genes are matched to them by orthology.
Class: Metabolism > Carbohydrate metabolism

Ascorbate biosynthesis, animals, glucose-1P => ascorbate (module M00129, complete in this genome):
Step 1: D-Glucose 1-phosphate => UDP-glucose. UTP + D-Glucose 1-phosphate <=> Diphosphate + UDP-glucose (R00289, EC 2.7.7.9). Catalysed by UTP--glucose-1-phosphate uridylyltransferase: UGP2 (110084216).
Step 2: UDP-glucose => UDP-glucuronate. UDP-glucose + H2O + 2 NAD+ <=> UDP-glucuronate + 2 NADH + 2 H+ (R00286, EC 1.1.1.22). Catalysed by UDPglucose 6-dehydrogenase: UGDH (110075240).
Step 3: UDP-glucuronate <=> beta-D-Glucuronoside. UDP-glucuronate + ROH <=> UDP + beta-D-Glucuronoside (R01383, EC 2.4.1.17). Catalysed by glucuronosyltransferase: 110070666, 110086102, 110086107, 110086331.
Step 4: beta-D-Glucuronoside => D-Glucuronate. H2O + beta-D-Glucuronoside <=> D-Glucuronate + Alcohol (R01478, EC 3.2.1.31). Catalysed by beta-glucuronidase: GUSB (110084533); klotho: KL (110076426).
Step 5: D-Glucuronate <=> L-Gulonate. L-Gulonate + NADP+ <=> D-Glucuronate + NADPH + H+ (R01481, EC 1.1.1.2). Catalysed by alcohol dehydrogenase (NADP+): AKR1A1 (110073749).
Step 6: L-Gulonate <=> L-Gulono-1,4-lactone. L-Gulono-1,4-lactone + H2O <=> L-Gulonate (R02933, EC 3.1.1.17). Catalysed by gluconolactonase: 110080695, 110080698.
Step 7: L-Gulono-1,4-lactone => Ascorbate. L-Gulono-1,4-lactone + Oxygen <=> L-xylo-Hexulonolactone + Hydrogen peroxide (R03184, EC 1.1.3.8). Catalysed by L-gulonolactone oxidase: 110089492. Then: Ascorbate <=> L-xylo-Hexulonolactone (R00647). Non-enzymatic. Alternatively: L-Gulono-1,4-lactone + Oxygen <=> Ascorbate + Hydrogen peroxide (R10053, EC 1.1.3.8). Catalysed by L-gulonolactone oxidase: 110089492.

Further reactions:
myo-Inositol => D-Glucuronate. myo-Inositol + Oxygen <=> D-Glucuronate + H2O (R01184, EC 1.13.99.1). Catalysed by inositol oxygenase: MIOX (110070278).
L-Galactose => L-Galactono-1,4-lactone. L-Galactose + NAD+ <=> L-Galactono-1,4-lactone + NADH + H+ (R07675, EC 1.1.1.122). Catalysed by D-threo-aldose 1-dehydrogenase: 110078579.
UDP-glucuronate => D-Glucuronate. UDP-glucuronate + H2O <=> UDP + D-Glucuronate (R08615, EC 2.4.1.17). Catalysed by glucuronosyltransferase: 110070666, 110086102, 110086107, 110086331.
D-Glucuronolactone <=> D-Glucarate. D-Glucuronolactone + NAD+ + 2 H2O <=> D-Glucarate + NADH + H+ (R02957, EC 1.2.1.3). Catalysed by aldehyde dehydrogenase (NAD+): ALDH16A1 (110078504), ALDH2 (110083855), 110087384, 110087420; aldehyde dehydrogenase family 9 member A1: ALDH9A1 (110089732); aldehyde dehydrogenase family 7 member A1: ALDH7A1 (110077534).
2,5-Dioxopentanoate <=> 2-Oxoglutarate. 2,5-Dioxopentanoate + NADP+ + H2O <=> 2-Oxoglutarate + NADPH + H+ (R00264, EC 1.2.1.3). Catalysed by aldehyde dehydrogenase (NAD+): ALDH16A1, ALDH2, 110087384, 110087420.

Modules complete in this genome:
Ascorbate biosynthesis, animals, glucose-1P => ascorbate (M00129)
